Pyridoxal phosphate biosynthesis in Geotalea uraniireducens Rf4

Genome GCF_000016745.1 (Thermodesulfobacteriota); 4 of 8 orthologous groups present.

- PdxB, 4-phosphoerythronate dehydrogenase (COG1052; EC 1.1.1.290): GURA_RS14190 (WP_011939638.1, 330 aa)
  4-phospho-D-erythronate + NAD(+) = (R)-3-hydroxy-2-oxo-4-phosphooxybutanoate + NADH + H(+)
- dxs, Deoxyxylulose-5-phosphate synthase (COG1154; EC 2.2.1.7): GURA_RS05155 (WP_011937948.1, 637 aa), GURA_RS11035 (WP_041245406.1, 624 aa)
  D-glyceraldehyde 3-phosphate + pyruvate + H(+) = 1-deoxy-D-xylulose 5-phosphate + CO2
- pdxA, 4-hydroxy-L-threonine phosphate dehydrogenase PdxA (COG1995; EC 1.1.1.262): GURA_RS21700 (WP_011941041.1, 343 aa)
  4-(phosphooxy)-L-threonine + NAD(+) = 3-amino-2-oxopropyl phosphate + CO2 + NADH
- pdxJ, Pyridoxine 5'-phosphate synthase PdxJ (COG0854; EC 2.6.99.2): GURA_RS13875 (WP_011939579.1, 239 aa)
  3-amino-2-oxopropyl phosphate + 1-deoxy-D-xylulose 5-phosphate = pyridoxine 5'-phosphate + phosphate + 2 H2O + H(+)
Not found in this genome: pdxK (COG2240), pdxH (COG0259), SNZ1 (COG0214), SNZ2 (COG0311)
